Glutathione metabolism - Dorea formicigenerans
KEGG pathway dfm00480
Organism: Dorea formicigenerans (Prokaryotes > Bacteria > Clostridia > Dorea)
Projected from a reference pathway through KEGG orthologs, so not all of it need apply to this organism.
Class: Metabolism > Metabolism of other amino acids

Reactions
* 5-Oxoproline => L-Glutamate. ATP + 5-Oxoproline + 2 H2O <=> ADP + Orthophosphate + L-Glutamate (R00251, EC 3.5.2.9). Catalysed by 5-oxoprolinase (ATP-hydrolysing) subunit A: NQ560_13560.
* Cys-Gly => Glycine + L-Cysteine. Cys-Gly + H2O <=> L-Cysteine + Glycine (R00899, EC 3.4.13.-). Catalysed by dipeptidase D: NQ560_07405.
* R-S-Cysteinylglycine => S-Substituted L-cysteine + Glycine. R-S-Cysteinylglycine + H2O <=> S-Substituted L-cysteine + Glycine (R04951, EC 3.4.13.-). Catalysed by dipeptidase D: NQ560_07405.
* NADP+ => NADPH. Isocitrate + NADP+ <=> 2-Oxoglutarate + CO2 + NADPH + H+ (R00267, EC 1.1.1.42). Catalysed by isocitrate dehydrogenase: NQ560_07980.
